Dimethylallyl diphosphate biosynthesis in Cyanobacterium stanieri PCC 7202

Class: Isoprenoid biosynthesis. Proteins placed by automatic annotation (unreviewed entries).

Sub-pathway: dimethylallyl diphosphate from (2E)-4-hydroxy-3-methylbutenyl diphosphate
Step 1 of 1: 4-hydroxy-3-methylbut-2-enyl diphosphate reductase (EC 1.17.7.4). Genes: ispH (Cyast_2221, K9YP40)
  dimethylallyl diphosphate + 2 oxidized [2Fe-2S]-[ferredoxin] + H2O = (2E)-4-hydroxy-3-methylbut-2-enyl diphosphate + 2 reduced [2Fe-2S]-[ferredoxin] + 2 H(+) [RHEA:24825]
  isopentenyl diphosphate + 2 oxidized [2Fe-2S]-[ferredoxin] + H2O = (2E)-4-hydroxy-3-methylbut-2-enyl diphosphate + 2 reduced [2Fe-2S]-[ferredoxin] + 2 H(+) [RHEA:24488]
